Rac3
Organism: Rattus norvegicus (translated from human by orthology)
Evidence: text mining, prediction, high-throughput screens or automatic expansion of pathway diagrams; not curated as such by hand
Identifier: M0R5T4

Text-mined or predicted regulation:
1. Ncoa3 induces transcription of Rac3 [ExTRI; PMID 19305643, 24918060]
2. A0A0G2JSI8 induces transcription of Rac3 [ExTRI; PMID 19305643]
3. A0A8I6APA0 induces transcription of Rac3 [ExTRI; PMID 19305643]
4. Cux1 induces transcription of Rac3 [ExTRI; PMID 16551621]
5. Myc (Myc proto-oncogene protein) induces transcription of Rac3 [ExTRI; PMID 21667018]
6. Ncoa2 induces transcription of Rac3 [ExTRI; PMID 19305643]
7. Nfkb2 induces transcription of Rac3 [ExTRI; PMID 16551621]
8. Relb induces transcription of Rac3 [ExTRI; PMID 16551621]
9. Transcription factors without a cited paper, each regulates transcription of Rac3: A6KC47 [PAZAR, DoRothEA confidence D]; Zbtb7a [ENCODE-proximal]